Organism: Naematelia encephala. Proteins placed by automatic annotation (unreviewed entries).

Member: glutamate synthase (NADH) (EC 1.4.1.14). Genes: BCR39DRAFT_553886 (A0A1Y2AFF6)
  2 L-glutamate + NAD(+) = L-glutamine + 2-oxoglutarate + NADH + H(+) [RHEA:13753]

Pathway: nitrogen metabolism (energy metabolism) in Naematelia encephala.
